One subsystem of KBase model GCF_000473305.1, a genome-scale metabolic model of Bacteroidales bacterium CF: 10 reactions and 7 genes.
The model file names no subsystems; reactions are grouped by the subsystem or pathway that their identifiers have in BiGG, VMH, KEGG or MetaCyc, so a group may be only a fragment of its pathway.

1. 1-Deoxy-D-xylulose-5-phosphate isomeroreductase, EC 1.1.1.267
   NADP + 2-C-methyl-D-erythritol4-phosphate <=> NADPH + H+ + 1-deoxy-D-xylulose5-phosphate  (cytosol)
   Genes: BRDCF_RS01445

2. CTP: 2-C-Methyl-D-erythritol 4-phosphate cytidylyltransferase, EC 2.7.7.60
   CTP + 2-C-methyl-D-erythritol4-phosphate <=> PPi + 4--cytidine5-diphospho-2-C-methyl-D-erythritol  (cytosol)
   Genes: BRDCF_RS00815

3. ATP:4-(Cytidine 5'-diphospho)-2-C-methyl-D-erythritol 2-phosphotransferase, EC 2.7.1.148
   ATP + 4--cytidine5-diphospho-2-C-methyl-D-erythritol <=> ADP + H+ + 2-phospho-4--cytidine5-diphospho-2-C-methyl-D-erythritol  (cytosol)
   Genes: BRDCF_RS10925

4. 2-Phospho-4-(cytidine 5'-diphospho)-2-C-methyl-D-erythritol CMP-lyase (cyclizing), EC 4.6.1.12
   2-phospho-4--cytidine5-diphospho-2-C-methyl-D-erythritol <=> CMP + 2-C-methyl-D-erythritol2-4-cyclodiphosphate  (cytosol)
   Genes: BRDCF_RS09930

5. 1-hydroxy-2-methyl-2-(E)-butenyl 4-diphosphate reductase (dmpp), EC 1.17.1.2
   NADH + H+ + 1-Hydroxy-2-methyl-2-butenyl 4-diphosphate => H2O + NAD + DMAPP  (cytosol)

6. Dimethylallyl-diphosphate:isopentenyl-diphosphate, EC 2.5.1.1
   Isopentenyldiphosphate + DMAPP => PPi + H+ + Geranyldiphosphate  (cytosol)
   Genes: BRDCF_RS00485 and BRDCF_RS10290

7. Geranyl-diphosphate:isopentenyl-diphosphate geranyltrans-transferase, EC 2.5.1.10
   Isopentenyldiphosphate + Geranyldiphosphate => PPi + H+ + Farnesyldiphosphate  (cytosol)
   Genes: BRDCF_RS00485 and BRDCF_RS10290

8. trans,trans-Farnesyl-diphosphate:isopentenyl-diphosphate farnesyltranstransferase, EC 2.5.1.29
   Isopentenyldiphosphate + Farnesyldiphosphate => PPi + H+ + Geranylgeranyl diphosphate  (cytosol)
   Genes: BRDCF_RS00485 or BRDCF_RS10290

9. Undecaprenyl diphosphate synthase, EC 2.5.1.31
   8 Isopentenyldiphosphate + Farnesyldiphosphate <=> 8 PPi + 8 H+ + Bactoprenyl diphosphate  (cytosol)
   Genes: BRDCF_RS07790

10. isopentenyl-diphosphate:NAD+ oxidoreductase, EC 1.17.1.2
   NADH + H+ + 1-Hydroxy-2-methyl-2-butenyl 4-diphosphate => H2O + NAD + Isopentenyldiphosphate  (cytosol)

Genes: BRDCF_RS00485, BRDCF_RS10290, BRDCF_RS01445, BRDCF_RS09930, BRDCF_RS10925, BRDCF_RS00815, BRDCF_RS07790

Subsystem: Terpenoid backbone biosynthesis